A KEGG organism pathway
Organism: Oceanicaulis alexandrii (Prokaryotes > Bacteria > Alphaproteobacteria > Oceanicaulis)
The steps and any description are KEGG's general ones. This genome's genes are matched to them by orthology.
Only part of this genome's gene assignments is listed here.

[Reaction sequence 1 (genes listed for only part of it)]
1. Acetyl-CoA <=> Acetoacetyl-CoA. 2 Acetyl-CoA <=> CoA + Acetoacetyl-CoA (R00238, EC 2.3.1.9). Catalysed by acetyl-CoA C-acetyltransferase: ABWI01_07870, ABWI01_07875, ABWI01_12040, ABWI01_12450.
2. Acetoacetyl-CoA + Acetyl-CoA => (S)-3-Hydroxy-3-methylglutaryl-CoA. Reaction R01978.
3. (S)-3-Hydroxy-3-methylglutaryl-CoA => Acetoacetate + Acetyl-CoA. (S)-3-Hydroxy-3-methylglutaryl-CoA <=> Acetyl-CoA + Acetoacetate (R01360, EC 4.1.3.4). Catalysed by hydroxymethylglutaryl-CoA lyase: ABWI01_06630.
4. Acetoacetate <=> (R)-3-Hydroxybutanoate. (R)-3-Hydroxybutanoate + NAD+ <=> Acetoacetate + NADH + H+ (R01361, EC 1.1.1.30). Catalysed by 3-hydroxybutyrate dehydrogenase: ABWI01_04475.
5. From the product of step 3: Acetoacetate => Acetone. Reaction R01366.

[Further reactions]
Succinate semialdehyde => Succinate. Succinate semialdehyde + NAD+ + H2O <=> Succinate + NADH + H+ (R00713, EC 1.2.1.16). Catalysed by succinate-semialdehyde dehydrogenase / glutarate-semialdehyde dehydrogenase: ABWI01_03760, ABWI01_04915.
Succinate semialdehyde => Succinate. Succinate semialdehyde + NADP+ + H2O <=> Succinate + NADPH + H+ (R00714, EC 1.2.1.16, 1.2.1.79). Catalysed by succinate-semialdehyde dehydrogenase / glutarate-semialdehyde dehydrogenase: ABWI01_03760, ABWI01_04915.
Acetoacetate <=> Acetoacetyl-CoA. Succinyl-CoA + Acetoacetate <=> Succinate + Acetoacetyl-CoA (R00410, EC 2.8.3.5). Catalysed by 3-oxoacid CoA-transferase subunit A: ABWI01_01320; 3-oxoacid CoA-transferase subunit B: ABWI01_01315.
Succinate <=> Fumarate. Quinone + Succinate <=> Hydroquinone + Fumarate (R02164, EC 1.3.5.1). Catalysed by succinate dehydrogenase flavoprotein subunit: sdhA (ABWI01_09715); succinate dehydrogenase iron-sulfur subunit: ABWI01_09710; succinate dehydrogenase cytochrome b subunit: sdhC (ABWI01_09725); succinate dehydrogenase membrane anchor subunit: sdhD (ABWI01_09720).
Pyruvate => (S)-2-Acetolactate. (S)-2-Acetolactate + CO2 <=> 2 Pyruvate (R00226, EC 2.2.1.6). Catalysed by acetolactate synthase I/II/III large subunit: ABWI01_01905, ilvG (ABWI01_10195); acetolactate synthase II small subunit: ABWI01_10200.
Crotonoyl-CoA <=> (S)-3-Hydroxybutanoyl-CoA. (S)-3-Hydroxybutanoyl-CoA <=> Crotonoyl-CoA + H2O (R03026, EC 4.2.1.17). Catalysed by enoyl-CoA hydratase: ABWI01_09370; 3-hydroxyacyl-CoA dehydrogenase / enoyl-CoA hydratase / 3-hydroxybutyryl-CoA epimerase: ABWI01_12455.
(S)-3-Hydroxybutanoyl-CoA <=> Acetoacetyl-CoA. (S)-3-Hydroxybutanoyl-CoA + NAD+ <=> Acetoacetyl-CoA + NADH + H+ (R01975, EC 1.1.1.35). Catalysed by 3-hydroxyacyl-CoA dehydrogenase / enoyl-CoA hydratase / 3-hydroxybutyryl-CoA epimerase: ABWI01_12455; 3-hydroxyacyl-CoA dehydrogenase: ABWI01_07805.
(S)-3-Hydroxybutanoyl-CoA <=> (R)-3-Hydroxybutanoyl-CoA (R03276, EC 5.1.2.3). Catalysed by 3-hydroxyacyl-CoA dehydrogenase / enoyl-CoA hydratase / 3-hydroxybutyryl-CoA epimerase: ABWI01_12455.
(R)-3-Hydroxybutanoyl-CoA <=> Acetoacetyl-CoA. (R)-3-Hydroxybutanoyl-CoA + NADP+ <=> Acetoacetyl-CoA + NADPH + H+ (R01977, EC 1.1.1.36). Catalysed by acetoacetyl-CoA reductase: ABWI01_06590.
(R)-3-Hydroxybutanoyl-CoA <=> Crotonoyl-CoA. (R)-3-Hydroxybutanoyl-CoA <=> Crotonoyl-CoA + H2O (R03027, EC 4.2.1.55). Catalysed by 3-hydroxybutyryl-CoA dehydratase: ABWI01_05160.
(R)-3-Hydroxybutanoyl-CoA <=> Poly-beta-hydroxybutyrate. n (R)-3-Hydroxybutanoyl-CoA <=> Poly-beta-hydroxybutyrate + n CoA (R04254, EC 2.3.1.304). Catalysed by poly[(R)-3-hydroxyalkanoate] polymerase subunit PhaC: phaC (ABWI01_01515).
Poly-beta-hydroxybutyrate <=> (R)-3-((R)-3-Hydroxybutanoyloxy)butanoate. Poly-beta-hydroxybutyrate + H2O <=> Poly[(R)-3-hydroxybutanoate]x + (R)-3-((R)-3-Hydroxybutanoyloxy)butanoate (R05118, EC 3.1.1.75). Catalysed by poly(3-hydroxybutyrate) depolymerase: phaZ (ABWI01_09490).

This pathway is Butanoate metabolism - Oceanicaulis alexandrii.
KEGG pathway oax00650
Class: Metabolism > Carbohydrate metabolism
